Organism: Jaapia argillacea MUCL 33604. Proteins placed by automatic annotation (unreviewed entries).

Member: 3-hydroxyisobutyrate dehydrogenase (EC 1.1.1.31). Genes: JAAARDRAFT_151144 (A0A067Q366)
  3-hydroxy-2-methylpropanoate + NAD(+) = 2-methyl-3-oxopropanoate + NADH + H(+) [RHEA:17681]

Pathway: L-valine degradation (amino-acid degradation) in Jaapia argillacea MUCL 33604.
